One subsystem of EMBL GEMs Amycolatopsis jejuensis NRRL B 24427, a genome-scale metabolic model of Amycolatopsis jejuensis NRRL B 24427: 5 reactions and 12 genes.
The model file names no subsystems; reactions are grouped by the subsystem or pathway that their identifiers have in BiGG, VMH, KEGG or MetaCyc, so a group may be only a fragment of its pathway.

1. Gamma-hydroxybutyrate dehydrogenase (NADPH), EC 1.1.1.-, 1.1.1.
   H+ + NADPH + Succinic semialdehyde <-> Gamma-hydroxybutyrate + NADP+  (cytosol)
   Genes: WP_033294945.1

2. Isobutyryl-CoA mutase, EC 5.4.99.13
   Butanoyl-CoA <-> Isobutyryl-CoA  (cytosol)
   Genes: WP_033295396.1 and WP_033295713.1

3. Inositol 2-dehydrogenase, EC 1.1.1.18
   Myo-Inositol + NAD+ -> H+ + NADH + 2-Inosose  (cytosol)
   Genes: WP_033288531.1 or WP_033290693.1 or WP_033294811.1

4. 3-oxoacid CoA-transferase (Succinyl-CoA: acetoacetate), EC 2.8.3.5
   Acetoacetate + Succinyl-CoA -> Acetoacetyl-CoA + Succinate  (cytosol)
   Genes: WP_033292413.1 or WP_063740000.1 or (WP_033292413.1 and WP_063740000.1) or (WP_033292413.1 and WP_084145290.1)

5. Fumarate reductase / succinate dehydrogenase (irreversible) (periplasmic, membrane potential dissipating)
   Menaquinone 8 [cytosol] + Succinate [cytosol] + 2 H+ [periplasm] -> Fumarate [cytosol] + 2 H+ [cytosol] + Menaquinol 8 [cytosol]
   Genes: WP_033287887.1 and WP_033287888.1 and WP_033288039.1

Genes: WP_033287887.1, WP_033287888.1, WP_033288039.1, WP_033294945.1, WP_033295396.1, WP_033295713.1, WP_033288531.1, WP_033290693.1, WP_033294811.1, WP_033292413.1, WP_063740000.1, WP_084145290.1

Subsystem: Central Metabolism